Organism: Cannabis sativa
Source: PlantRegMap
Method: promoter scan with the factor's binding motif, no further support

Genes with the motif in their promoter (1819):
PK09326.3_3, PK00762.3_2, PK20560.1, PK29572.1, PK05247.1_26, PK28080.1_2, PK18126.1, PK14852.1, PK20284.1, PK27624.1, PK21132.1, PK29788.1_4, PK08128.1, PK03469.2_6, PK19794.1, PK03336.1_5, PK09291.1, PK24762.1_2, PK04852.1_2, PK02987.4_171, PK03454.1_2, PK09374.1, PK14695.1, PK09872.1, PK20215.2_3,
PK02094.1_3, PK24648.1_2, PK09047.1, PK08469.2, PK06924.1_2, PK12581.1, PK05593.1, PK01502.2, PK12671.2, PK07301.3, PK13082.1_2, PK07294.1, PK28668.1, PK03620.1, PK04702.1, PK21132.2, PK06861.1, PK21011.1_3, PK03114.2_4, PK02599.3_2, PK00327.1, PK14567.1, PK17831.2, PK11037.1, PK25339.1_8,
PK05379.1_4, PK28830.1, PK05660.1, PK04837.1_2, PK13371.1_4, PK00075.1, PK11610.1_3, PK17353.1, PK17371.1, PK26175.1, PK12131.4_2, PK29042.1, PK13980.2, PK01790.3, PK07216.2, PK00624.1, PK10847.1_2, PK00598.1, PK08691.1_34, PK29716.1_3, PK21374.1, PK05161.1_2, PK11368.1, PK22720.1, PK09335.1_2,
PK16299.1_312, PK15019.1_3, PK24783.1, PK11524.1, PK08246.3, PK16387.1_2, PK04819.2_2, PK15965.1, PK08266.1_2, PK20659.2, PK16445.1, PK11030.1_3, PK26352.1_3, PK01669.1_2, PK07076.1_2, PK07430.1_2, PK10757.1, PK06236.1, PK10983.5_17, PK20650.1_4, PK00990.1, PK07852.2, PK14210.1_2, PK27253.1, PK07520.1,
PK15160.1, PK04919.1, PK11260.1, PK11834.1_2, PK09411.1_2, PK05210.1, PK23913.1, PK05955.1_6, PK19809.1, PK08211.1, PK05247.1_14, PK04117.1_2, PK25834.1_6, PK07039.1_2, PK18656.1_2, PK11497.1, PK04696.1, PK05857.1_2, PK02551.1, PK20788.1_4, PK14732.1, PK01301.2, PK11686.1_2, PK28524.1_2, PK07954.2,
PK12927.1_4, PK23058.1_2, PK18135.1, PK17226.1, PK25339.1_7, PK23963.5, PK10613.1, PK10095.1, PK27061.1_2, PK29607.1, PK19439.2, PK06172.1_2, PK11099.1, PK06270.2, PK07597.1_2, PK02094.1_2, PK20421.1, PK11381.2_2, PK27046.1_2, PK27827.1_2, PK22895.1, PK03087.1, PK10213.2, PK29539.1, PK17004.1_2,
PK01895.1_4, PK00757.1_3, PK04887.1, PK10890.1_2, PK01401.1, PK13974.1_4, PK20122.3, PK03084.1, PK04320.1, PK28167.1, PK20080.1, PK03869.2, PK00838.5, PK17078.1, PK08802.1_2, PK10905.1_4, PK26232.1_2, PK04117.2_4, PK19540.1, PK08451.1_2, PK18484.2_2, PK17369.9_20, PK12396.1, PK16445.1_2, PK25394.1_4,
PK10872.2, PK09366.1, PK24255.1_4, PK05261.8, PK02691.3, PK01951.1, PK22913.2, PK06754.2, PK12338.1, PK02913.3_2, PK04941.1_2, PK26987.1, PK00194.1_2, PK20289.1, PK12723.1, PK17707.1_39, PK16524.1, PK22334.2, PK15463.1, PK18745.1_2, PK23796.1_2, PK04502.2_2, PK10229.1, PK17707.2_37, PK21200.1_2,
PK00194.1, PK13980.2_2, PK11796.2_2, PK08708.1, PK01250.1_2, PK11639.1, PK29280.1, PK11432.1, PK02100.1, PK15716.1, PK27050.1_2, PK01509.1, PK08561.3_4, PK07938.3, PK10968.1_3, PK17588.1, PK27313.1, PK00762.1_2, PK19149.1_2, PK00547.1_3, PK02692.1, PK22674.1, PK08990.2_2, PK23268.1, PK16218.2,
PK11340.2, PK17853.2, PK04278.1_2, PK19063.1, PK17702.1_2, PK22871.1, PK01045.3, PK04986.1_4, PK03423.1, PK08225.1_4, PK05989.1_2, PK04492.1_3, PK06803.1_5, PK04111.3_2, PK07016.1_3, PK11973.1, PK23695.1, PK13096.2, PK15393.2, PK23263.1, PK12717.1_4, PK27561.1_3, PK18100.1_4, PK13218.1, PK15695.1_2,
PK10627.1, PK01260.1, PK03926.1_4, PK09200.1, PK28186.1_2, PK09383.1_2, PK13181.1, PK16299.1_97, PK22913.1, PK11332.1_2, PK12962.1, PK18266.1_2, PK20246.1, PK21930.1, PK02241.1_3, PK27637.1_2, PK20666.1, PK10613.1_3, PK19634.1, PK13497.1_5, PK17831.1, PK24590.1, PK28338.1_2, PK05247.1_9, PK14848.1,
PK16499.1_2, PK19702.1_2, PK02942.1, PK16051.1_2, PK02719.2_2, PK05041.1_2, PK27070.1_244, PK14572.1_2, PK09831.2, PK03295.1_2, PK05247.1_4, PK11256.1, PK13040.1_2, PK09326.3, PK11199.1, PK21200.2, PK04507.1, PK13239.1_2, PK04837.1, PK14436.1_2, PK01671.1_2, PK02635.1_2, PK09993.5, PK10331.1_2, PK18295.1_4,
PK18558.1_3, PK18572.1, PK07016.1, PK24992.1, PK02987.2_128, PK07714.1, PK00260.1_41, PK12176.1, PK07494.1, PK09345.1, PK16804.1, PK05627.1, PK01693.1, PK13989.1, PK15758.1, PK16897.4, PK06257.1, PK06279.1, PK05588.2_2, PK01164.1_2, PK28557.2, PK19865.1_2, PK05387.1, PK16299.1_103, PK07216.1_4,
PK09060.1_2, PK08843.1_2, PK19203.1_2, PK09000.1_2, PK20802.1_2, PK05297.1_2, PK09429.1_2, PK06614.2_3, PK27971.1, PK17988.1_4, PK16783.1_2, PK24853.1_2, PK24766.2, PK06999.2_2, PK23251.1_2, PK03685.1_2, PK13823.1_2, PK06754.1, PK09764.1, PK06252.1, PK27899.1, PK17476.1_2, PK21525.1, PK10964.1, PK01502.2_2,
PK01696.2, PK01396.1_2, PK07549.1, PK14153.1, PK17539.3, PK21890.3_2, PK11995.1, PK23481.1_2, PK13699.1_2, PK10526.1_2, PK07708.1, PK02966.3, PK03295.1, PK18558.1, PK17135.1, PK11101.1_5, PK13646.1_4, PK28898.1_2, PK27827.1_3, PK13056.2_2, PK25738.1_2, PK08976.1, PK14036.1, PK05272.1_15, PK08047.2,
PK10900.9_2, PK03632.3, PK23058.1, PK16647.1_2, PK14354.1, PK26798.1_5, PK18285.1_2, PK07689.1_4, PK11956.1, PK08027.3_2, PK20139.1_2, PK11368.1_2, PK22967.1_2, PK07787.1, PK00039.1, PK28830.1_2, PK25482.1_3, PK05247.1_20, PK25340.1_3, PK06591.1, PK03547.1, PK04013.1, PK03336.3, PK24830.1_2, PK23695.1_2,
PK13746.1, PK26157.1, PK11066.6_2, PK12910.1, PK10799.1, PK22445.1_2, PK13067.1_3, PK18771.1, PK05210.2_2, PK15491.1_6, PK00281.1_3, PK05272.1_3, PK22042.1, PK00156.1_2, PK26266.1, PK10185.1_3, PK00260.1_123, PK03289.2_2, PK02148.1_2, PK17539.2, PK04010.1, PK12246.1, PK01905.4, PK00848.1, PK02987.4_46,
PK00977.5, PK00013.1_2, PK08072.1, PK00197.2_2, PK19036.2, PK26910.1, PK26762.1, PK25577.1_2, PK29788.1, PK20290.1_2, PK08760.2, PK00848.2, PK29278.1, PK04112.1_2, PK08188.1_5, PK18600.1_5, PK18783.1, PK07010.1_2, PK27070.1_335, PK12152.1, PK26122.1_5, PK01180.1, PK04319.1, PK03618.1_5, PK17369.1_57,
PK16130.1, PK16780.1, PK29788.1_5, PK23913.1_2, PK14530.1, PK06342.1_4, PK27527.1, PK23551.1, PK02913.2_2, PK23954.1, PK05385.1_2, PK05247.1_24, PK19181.2, PK19036.1, PK06726.1_2, PK22143.1, PK01782.1, PK10756.1_3, PK03479.1, PK05080.1_3, PK05957.3_3, PK22423.1_2, PK01390.1_6, PK07601.1_2, PK08234.1,
PK10068.3, PK16502.1_2, PK14848.1_4, PK22808.1, PK11039.1_2, PK14926.1_2, PK25360.1, PK21707.1, PK20869.2_3, PK09326.2, PK28508.1_6, PK27527.1_2, PK12927.1, PK25601.4, PK09719.2, PK13303.2, PK25272.1, PK04427.1_2, PK02773.1_2, PK11018.1_11, PK16675.1, PK05210.2, PK24148.1_2, PK25654.1, PK14447.1_3,
PK20453.1_3, PK04341.1_5, PK11303.1_2, PK10935.4_4, PK11810.2, PK12675.1_7, PK09416.1_4, PK20200.1_3, PK06260.1_2, PK22772.1_3, PK21038.1, PK03073.1, PK10935.4_5, PK27046.1, PK05452.1, PK13432.1, PK12076.1_2, PK16647.1_3, PK24094.1, PK10103.2_3, PK08027.1_3, PK24397.1_2, PK06030.2, PK14979.1, PK01123.1_3,
PK10935.1_3, PK22847.1, PK07040.1_17, PK08157.3, PK04760.1, PK07069.1_2, PK20080.1_2, PK23776.1, PK13701.1, PK28308.1, PK05635.1_2, PK07475.1_2, PK04852.1, PK18974.1_2, PK17442.1, PK04111.2_2, PK28921.1, PK12131.6_2, PK06131.1_3, PK15093.1_2, PK22391.2, PK25027.1, PK14720.1, PK21525.1_2, PK25638.1,
PK24368.1, PK09720.1_2, PK28015.1, PK05391.1, PK01370.1_2, PK02937.1_2, PK04959.1_2, PK00983.1_4, PK21559.1, PK00202.7_5, PK24850.1, PK07548.1, PK07076.2_2, PK29475.1, PK17187.1_2, PK16337.1_2, PK00818.1_2, PK25213.1, PK10935.4_3, PK27111.1, PK26266.1_2, PK18593.1, PK02987.4_16, PK08273.1, PK09719.1_3,
PK03289.1_2, PK09829.1, PK17747.1, PK15683.1, PK14907.1, PK06670.1, PK01274.2, PK01998.1_2, PK04229.1_2, PK24621.1, PK06536.1_15, PK04979.1_2, PK17513.1, PK14640.1_2, PK11037.1_2, PK02987.2_11, PK12404.1_8, PK05415.1, PK16252.1, PK25340.1, PK15227.1_9, PK03566.1, PK28055.1_2, PK10757.2, PK16337.1,
PK14502.1_3, PK06881.1_2, PK11066.6, PK29679.1_2, PK06369.1, PK05635.1, PK15962.1, PK11348.1, PK25489.1_2, PK08914.1, PK24766.1, PK20484.1_2, PK13889.1, PK20666.1_2, PK19142.1, PK23013.1, PK03216.1, PK24784.1, PK02411.1, PK09079.1, PK05588.3, PK16333.1_2, PK02502.1_2, PK11432.1_2, PK22621.1,
PK00436.1, PK00055.5, PK12962.1_2, PK05593.1_2, PK11868.1_2, PK20544.1_2, PK14936.1, PK17369.1_31, PK12658.1_5, PK09636.1, PK00580.1, PK28731.1_5, PK18656.1, PK27093.1_3, PK12426.1_3, PK17369.3_8, PK18266.1, PK23725.1, PK14436.5, PK13372.2_2, PK01036.1_3, PK22448.1_3, PK29055.1, PK20379.1_3, PK16783.1_3,
PK28546.1, PK11924.1_2, PK26352.1_2, PK16774.1, PK21778.1, PK25666.1_3, PK19095.1_4, PK27624.1_2, PK13761.1_3, PK11610.2_3, PK18700.1, PK04117.1, PK13906.1_2, PK12723.2, PK03829.1, PK16512.2_2, PK22334.1_3, PK28015.1_3, PK12673.1_3, PK12937.1_2, PK27286.1_2, PK11684.1, PK02987.2_37, PK06957.1, PK14617.1,
PK16474.1_2, PK14214.1, PK21936.1, PK19801.1_3, PK11166.6, PK07708.1_2, PK01460.1, PK17118.1_3, PK23054.1_2, PK27313.1_2, PK27747.1_3, PK17819.1, PK26235.1, PK19900.1, PK00558.1, PK00216.2_2, PK17104.1_3, PK08189.1, PK16333.1, PK27090.1_2, PK09845.1_6, PK04375.1_2, PK19473.1, PK14436.5_2, PK08225.1_2,
PK10330.1_2, PK15944.1, PK11843.2_3, PK09297.1_3, PK00173.17_2, PK04502.1, PK05253.1, PK15586.1, PK24906.1, PK14038.4, PK02987.4_292, PK24255.1_3, PK26409.1, PK03362.1_2, PK12459.1_2, PK23296.1, PK07214.1_2, PK12485.1_2, PK16078.1_3, PK22919.1, PK05210.1_2, PK18142.1_2, PK02412.1, PK03807.1, PK04296.1_4,
PK11039.1_3, PK12838.1, PK00762.2_2, PK15491.2_5, PK08786.1, PK16512.1_2, PK23293.1, PK14481.1, PK12798.1, PK13955.1_2, PK12913.1, PK09861.1_2, PK00650.1_2, PK25525.1_2, PK22601.1, PK24648.1, PK19205.1, PK04222.2, PK10156.1_3, PK17278.1, PK05172.3, PK22369.1, PK22744.1_2, PK10935.4_2, PK16250.3_6,
PK28631.1, PK04979.1_3, PK10756.2, PK05423.2, PK20747.1, PK04903.1, PK07548.5, PK05857.1, PK29739.1, PK08360.2, PK11290.1_2, PK00411.1, PK02987.2_249, PK23290.1, PK19496.1_3, PK22740.1_3, PK08669.1, PK19853.1, PK18549.1_58, PK08672.1_3, PK07077.1, PK15823.1, PK12396.2, PK21567.1_4, PK07999.1,
PK01250.1, PK25462.1, PK08513.1_3, PK15434.1_2, PK08908.2, PK27731.1_3, PK08700.1_2, PK27871.1, PK27078.1, PK05864.1, PK21750.1_4, PK28557.2_4, PK11274.1, PK25974.1, PK18250.1_4, PK21061.1_2, PK02599.2_2, PK02832.1, PK04477.2, PK13181.1_2, PK23807.1_4, PK22744.1, PK21687.3_3, PK01274.1_2, PK05247.1_6,
PK29739.1_2, PK13497.1_4, PK22230.1, PK17926.1_4, PK11002.1_2, PK20788.1_2, PK16410.1, PK15169.1, PK13743.2, PK13968.1, PK23506.1, PK02913.3, PK25482.1_2, PK18838.1_3, PK10853.1_2, PK03158.2, PK16856.1, PK29876.1_2, PK17635.1_4, PK11610.1_2, PK14975.2, PK07997.1, PK21200.1, PK08672.1_2, PK03631.1,
PK13313.1_5, PK05525.2_2, PK10220.1_2, PK10526.1, PK15716.1_2, PK10756.2_2, PK15386.1_6, PK05246.1, PK18253.1_2, PK01228.5_5, PK26935.1, PK17892.1, PK13880.1_5, PK27329.1, PK12927.1_3, PK01773.1_2, PK03294.1, PK01023.14_146, PK12131.4, PK29420.1, PK27394.1, PK28418.1_20, PK08317.1, PK24463.1, PK02838.7,
PK22423.1, PK13514.1, PK21826.1_2, PK02987.2_228, PK10086.1, PK11158.3_2, PK23850.1, PK00334.1_3, PK01013.1, PK20215.1_6, PK24302.1_2, PK09339.2, PK16962.1_2, PK10156.1_2, PK17892.1_2, PK02966.2_2, PK07762.1_4, PK17278.1_3, PK25340.1_2, PK07938.5_2, PK11199.3, PK17497.1, PK07918.1_2, PK14653.1, PK16669.1,
PK02094.1, PK28879.1, PK23257.1, PK20032.2_4, PK13056.1_3, PK11526.1_3, PK18743.1, PK24365.1, PK08047.1, PK20484.2_2, PK23836.1_2, PK17397.1, PK25163.1_5, PK09139.1, PK10900.9, PK05247.1_28, PK15705.1, PK16985.2, PK09011.1_3, PK10097.1, PK28246.1, PK21687.2_3, PK23388.1, PK28023.1, PK03469.2_4,
PK10151.1_2, PK03195.2_2, PK17926.1, PK11370.1, PK21061.1, PK12658.1_6, PK28115.1, PK04200.2_2, PK11965.1_4, PK13746.1_2, PK11686.1_4, PK03631.1_2, PK06861.2, PK02987.4_150, PK00039.1_2, PK06536.1_9, PK22311.1, PK26120.1_3, PK03818.1_4, PK19192.1_5, PK06924.2_2, PK08393.1, PK17733.1, PK09845.1_3, PK23372.1_2,
PK12613.1, PK20122.3_3, PK01123.2, PK28354.1_2, PK05255.1, PK28080.1, PK00280.1_2, PK00885.2, PK01301.3, PK13823.1, PK21410.1, PK04565.1_4, PK29668.1, PK27697.1, PK28195.1, PK08629.1, PK20869.1_3, PK26158.1, PK00806.1, PK20200.1_4, PK09107.1, PK09326.3_5, PK04111.3, PK10356.1_4, PK06342.5,
PK02119.1_2, PK07350.1_19, PK22533.1_3, PK26699.1, PK04454.1_4, PK26813.1, PK25351.1_2, PK07304.1, PK23064.1_3, PK05297.1, PK12492.1_2, PK11555.1, PK26717.1_2, PK14366.1_2, PK05319.2, PK06614.4_70, PK10935.1, PK02489.1, PK19378.1_2, PK08335.1, PK05247.1, PK05247.1_22, PK24630.1_3, PK06636.1_2, PK23554.1_3,
PK22071.1_3, PK07330.3, PK12932.1_2, PK07994.1, PK15815.1, PK20290.1, PK11965.4_2, PK02599.2, PK00904.1, PK24810.1_5, PK12152.1_3, PK21673.1_3, PK16299.1_239, PK04492.3, PK15908.1_2, PK02987.2_130, PK05165.1_3, PK09390.1, PK22403.1, PK17872.1_4, PK02063.1, PK12076.2_2, PK00524.1, PK27678.1, PK19454.1,
PK05422.1_2, PK00154.1, PK29663.1, PK24255.1_2, PK02834.1_2, PK27811.1_2, PK20683.1_6, PK00072.1_3, PK12675.1_6, PK21132.1_2, PK00805.1, PK15964.1_3, PK00189.1_2, PK00888.3, PK05165.1_4, PK24845.1_2, PK11831.1, PK05219.1, PK04265.1_3, PK14852.1_2, PK17428.1_4, PK09845.2_2, PK03272.1_2, PK15634.1, PK13663.1_2,
PK08225.2, PK29611.1, PK21104.1, PK12404.1_5, PK15949.1_4, PK20861.1, PK01023.14_18, PK09297.1, PK02053.1, PK22533.1_2, PK19640.1_2, PK01494.1, PK25206.1_3, PK08875.1, PK12911.1_3, PK08884.1_3, PK15709.1, PK04477.1, PK21132.2_2, PK19145.1_14, PK07995.1, PK07560.2_2, PK15811.1_3, PK01998.1_4, PK05466.1_4,
PK01895.1_2, PK08874.1, PK02411.1_2, PK09335.2_2, PK05387.1_2, PK01415.1, PK18095.1_2, PK23503.1_2, PK26377.1_2, PK14413.1, PK28276.1, PK16299.1_204, PK05247.1_25, PK11763.1_2, PK25482.1, PK02966.1_2, PK22386.1_2, PK12122.1_3, PK06536.1_11, PK25662.1, PK17278.1_2, PK06152.1, PK04617.1_4, PK11771.2_3, PK19936.1,
PK23409.1, PK20862.2, PK05379.1_5, PK14414.1_2, PK21996.1, PK13829.1, PK20122.3_2, PK05247.1_7, PK26120.1, PK09865.1, PK02937.3_2, PK13701.1_2, PK12671.1_2, PK05422.1, PK23414.1, PK02987.4_152, PK08518.1, PK06947.1, PK25920.1, PK19173.3_4, PK21222.1, PK13789.1, PK10853.1, PK04175.3, PK22156.1,
PK27875.1, PK10422.1, PK06865.1, PK05247.1_8, PK20174.1_3, PK17114.1_3, PK05006.1_3, PK12838.1_2, PK16421.7, PK11956.1_2, PK23208.1_5, PK04111.1, PK28354.1, PK08884.1_2, PK02100.1_2, PK25200.1_4, PK28731.1_4, PK18279.1, PK20215.2_2, PK12543.1, PK23932.1, PK18142.1, PK13618.1, PK06729.2_3, PK09845.2_3,
PK14720.1_2, PK14073.1_2, PK15857.2_2, PK23754.1, PK24683.1_4, PK27543.1, PK17118.1_2, PK08723.1_3, PK05592.1, PK08442.1_5, PK06697.1, PK00962.1_2, PK18838.1, PK08399.1, PK29647.1_3, PK07773.1, PK27495.1, PK02677.2_27, PK16501.1, PK06378.1_2, PK06349.1_7, PK03195.1_2, PK25206.1, PK04941.1_4, PK12492.1_3,
PK06614.4_187, PK20032.1_2, PK02866.1_2, PK25303.1_13, PK26122.1_4, PK19801.1_4, PK02533.1, PK23409.1_3, PK12607.1, PK26509.1_2, PK04707.1, PK19634.1_2, PK06921.1, PK00411.1_2, PK03336.1_3, PK18582.1_2, PK02371.1, PK03336.1, PK08469.1, PK16888.1_2, PK10847.1, PK23834.1, PK23193.1, PK00762.1_3, PK11074.1,
PK07214.1, PK00659.2, PK05247.1_17, PK15964.1_4, PK25496.1, PK00273.1, PK11810.1, PK06999.1_2, PK05247.1_11, PK25009.1, PK16940.1_2, PK16511.1, PK03246.1_3, PK20030.1_2, PK13974.1_2, PK17552.1, PK09738.1, PK01994.1_2, PK06123.1_5, PK04986.1_3, PK24621.1_3, PK01840.1_4, PK14917.1_3, PK18123.1, PK11610.2,
PK03684.1_3, PK04439.1, PK05253.1_2, PK03422.1, PK01145.1_2, PK08662.1, PK17161.1_3, PK29839.1_3, PK07002.1, PK25577.1, PK25215.1, PK13067.1, PK20763.1, PK03305.1_2, PK04819.1_2, PK09560.1, PK05989.1, PK12526.1_3, PK10900.8_2, PK13214.1_2, PK20314.1, PK06408.1_3, PK02936.2_2, PK09719.1, PK04427.1,
PK05165.1_2, PK17872.1_3, PK06423.1_2, PK15467.1_2, PK06294.1, PK08246.1_2, PK17114.1_4, PK00280.2, PK07974.1, PK27731.1_2, PK04984.1, PK20122.2, PK04111.2, PK25249.1, PK10836.14_4, PK15393.1, PK28112.1, PK06154.1_5, PK02467.1, PK29603.1_3, PK28847.1, PK08561.3, PK01301.1, PK21483.1, PK04337.1_2,
PK12108.1, PK13201.1, PK00197.2, PK27090.1, PK13058.1, PK21248.1_2, PK14619.1, PK17369.1_75, PK08266.1, PK23257.1_3, PK11323.1, PK06224.1_3, PK05385.2, PK15962.1_2, PK04130.1, PK02866.1, PK01994.1, PK27013.1, PK06614.4_170, PK17331.1, PK00757.1_4, PK28215.1, PK09326.1, PK20169.1, PK23978.1_2,
PK00669.2, PK26725.1_2, PK06304.1_3, PK09416.1_3, PK00189.1_4, PK10983.5_23, PK12439.1_2, PK02748.1_4, PK08312.1, PK23661.1, PK27796.1_2, PK10983.5_32, PK05660.1_2, PK12426.1, PK21633.1, PK16299.1_69, PK03158.1, PK26823.1, PK22106.1, PK04281.1, PK24255.1_6, PK24901.1, PK01594.2, PK01274.2_2, PK28186.1,
PK09992.1, PK12506.1, PK11381.2, PK04319.2, PK16229.1_3, PK20860.1, PK13922.1_2, PK26451.1, PK23251.1, PK14605.1, PK11783.1, PK02946.1, PK10870.1, PK08908.1_2, PK26689.1_4, PK14326.1_4, PK13573.1_2, PK08032.1, PK27286.1, PK27940.1, PK01228.5_4, PK21750.1_2, PK25566.1_2, PK11066.2_2, PK06753.1_2,
PK07128.1_2, PK18144.1, PK10344.2, PK05247.1_2, PK13004.1_2, PK10756.1_2, PK28781.1_2, PK14436.1_3, PK02594.2, PK18593.2, PK09011.1_5, PK14975.2_3, PK12719.1, PK07216.1_3, PK08188.1_3, PK07408.1, PK03795.2, PK15649.1, PK11048.1, PK11775.1_2, PK10330.1, PK17023.1_2, PK01920.1, PK03040.1, PK19005.1,
PK15485.1, PK07973.1_2, PK24302.1, PK01758.1, PK24762.1, PK08996.2_2, PK28015.1_2, PK22986.1_6, PK07216.2_2, PK10400.1, PK05292.1, PK09429.1_3, PK17801.1, PK10905.1_2, PK20453.1, PK28112.1_4, PK04984.2, PK22814.1, PK09399.1, PK08027.1_2, PK13761.1_4, PK25737.1_3, PK23257.1_2, PK04374.3_3, PK08583.1,
PK11166.7, PK18460.1_2, PK22391.2_2, PK20070.1, PK22041.1_5, PK00202.7, PK06681.1, PK03114.2, PK17853.1, PK05247.1_18, PK13974.1_3, PK28446.1, PK28142.1, PK01020.1, PK11807.1, PK04117.2_2, PK21474.1, PK12707.3_2, PK06536.1_17, PK19543.1, PK07271.1_3, PK04296.1, PK15811.1_2, PK02987.2_142, PK28438.1,
PK13906.1, PK06825.1_2, PK09326.1_3, PK02240.2_2, PK12707.3, PK08189.1_2, PK28231.1, PK03577.1, PK12048.2_3, PK05955.1_5, PK29553.1, PK25462.1_2, PK00547.1_5, PK16751.1, PK14413.1_2, PK05880.1, PK03053.1, PK01234.1, PK02913.2, PK08092.1, PK26835.1_3, PK12318.1, PK05219.3, PK00039.14, PK11558.1,
PK29636.1, PK15150.2_2, PK26926.1_3, PK01840.1_3, PK26125.1_5, PK20560.2, PK25448.1_3, PK12131.6, PK19985.1, PK15185.1_2, PK22445.1, PK11623.1, PK29379.1_2, PK19005.1_2, PK01700.1, PK06304.1_2, PK09668.1, PK16196.1_5, PK00260.1_2, PK28168.1_3, PK02534.1, PK18977.1, PK07725.1_2, PK07938.2, PK13040.1,
PK23963.7, PK05247.1_29, PK03336.3_2, PK08098.2, PK01696.1, PK14278.6, PK07751.1_2, PK09326.2_3, PK09390.2, PK15962.2, PK09107.2, PK05864.2, PK28233.1, PK13004.1_3, PK12104.1_2, PK03114.1_3, PK05247.1_3, PK26926.1_4, PK08360.1_3, PK29054.1, PK25738.1, PK07938.5, PK01487.1_139, PK18572.1_3, PK28928.1_3,
PK07808.1_3, PK26805.1_4, PK06270.2_2, PK02593.2, PK01023.14_66, PK05524.1, PK28017.1, PK07330.2, PK10103.1_3, PK00260.1_94, PK05247.1_23, PK11395.1, PK10836.14_3, PK10301.1_2, PK01274.1, PK28508.1_4, PK04278.1_3, PK15437.2, PK08225.2_2, PK29054.1_2, PK22617.1_2, PK26374.1_3, PK03216.1_2, PK04378.1_2, PK21200.2_2,
PK11724.1_3, PK03114.2_3, PK04200.2, PK07214.2, PK01970.1_6, PK25605.1, PK00356.1, PK08360.1, PK08225.2_3, PK22223.1_2, PK00189.2_2, PK27208.1, PK00904.2, PK16299.1_138, PK04265.2_3, PK03423.1_2, PK17984.1, PK15471.1_2, PK03775.1, PK27092.1, PK10900.8, PK00659.1, PK16985.1_2, PK00634.1, PK25272.1_3,
PK06060.1, PK27747.1, PK26974.1_2, PK29420.1_2, PK23901.1, PK10173.1_2, PK00189.2, PK12104.1_3, PK19405.1, PK15288.1, PK29667.1, PK15405.1, PK03869.1, PK02279.1, PK06536.1_20, PK07214.2_2, PK02838.3_2, PK25394.1_5, PK09826.1, PK19405.1_2, PK03336.2, PK12516.1, PK29528.1, PK01123.1_2, PK02594.1,
PK04112.1, PK24056.1, PK10890.1, PK03632.3_2, PK23994.1_2, PK01723.1, PK11724.1_2, PK16054.1, PK00138.1_2, PK04490.1_2, PK12048.1_2, PK25834.1_77, PK12671.2_2, PK04919.1_4, PK16403.1, PK10095.1_2, PK15093.1, PK02719.2, PK28781.1, PK29544.1_2, PK21932.1, PK20215.1_3, PK29544.1, PK05378.1, PK29475.1_2,
PK17335.1, PK04019.1_3, PK12069.1_2, PK07597.2_2, PK05588.2, PK17442.2, PK26950.1, PK15949.1_6, PK22354.1, PK10935.4, PK14823.1, PK07601.1_3, PK13148.1, PK12730.1, PK08128.1_2, PK11166.7_2, PK05272.1, PK00762.3_3, PK15019.1_2, PK13497.1_3, PK08114.1_3, PK01123.2_2, PK10422.4, PK03114.1_4, PK23954.1_2,
PK08990.1_4, PK00485.1_3, PK04502.2, PK19189.1_3, PK08211.1_3, PK21012.1, PK15471.1, PK20875.1, PK07408.1_2, PK20404.1_5, PK01594.1, PK09382.1, PK04474.3, PK04722.1_2, PK20788.1_3, PK04478.1_2, PK13229.1, PK20842.1, PK23143.1_4, PK19527.1_3, PK16762.1_2, PK16502.1_3, PK08342.1_4, PK10156.1, PK28036.1,
PK13372.1_2, PK09326.1_5, PK10882.1, PK10298.1, PK06131.1_4, PK28575.1, PK13753.1_2, PK06729.2_2, PK11066.2, PK05247.1_5, PK02859.1, PK00624.2, PK24719.1, PK03722.1, PK14766.1_2, PK14202.1, PK01669.1, PK23994.1, PK20424.1, PK08513.1_4, PK05272.1_20, PK05595.1, PK00552.2, PK09719.2_3, PK04393.1,
PK21544.1, PK01671.1, PK00650.4, PK01693.1_2, PK16393.1, PK17899.1_3, PK04405.1, PK25700.1, PK02599.3, PK17552.1_3, PK19768.1, PK10676.2, PK11158.3, PK25782.1, PK09826.2, PK23836.1_3, PK12069.1, PK03175.1_6, PK02535.3, PK04941.1_3, PK26509.1_3, PK00099.1, PK17868.1_2, PK19751.1, PK05475.1_4,
PK00624.1_2, PK02119.1, PK17224.1, PK18593.1_3, PK01970.1_25, PK05303.4_2, PK08027.3_3, PK01164.1_3, PK09326.2_5, PK23291.1, PK00634.1_4, PK07066.2_3, PK03044.2, PK02282.1_2, PK20316.1, PK16962.1_3, PK01938.2, PK09556.1, PK11295.1, PK21676.1, PK00762.2_3, PK03093.1, PK27747.1_2, PK22071.1, PK21434.1,
PK24746.1_3, PK06004.1, PK19189.1_2, PK10811.1_2, PK11786.1, PK25206.1_2, PK28052.1, PK16393.1_2, PK17114.1_5, PK13067.1_2, PK09556.1_2, PK27384.1_2, PK24853.1, PK19203.1_3, PK28004.1_5, PK00533.1_2, PK20544.1_4, PK16211.1, PK07777.1_2, PK27384.1, PK23117.1, PK10976.1, PK06332.1, PK06103.1, PK06131.1_2,
PK20802.1_3, PK21773.1, PK27208.1_2, PK19963.1, PK16967.1, PK05538.2_2, PK04880.1, PK16196.1_2, PK05660.1_3, PK15908.1_3, PK04441.1, PK09326.2_6, PK03114.1, PK10819.1_3, PK09326.3_6, PK07279.3_2, PK05516.1, PK04660.2, PK08211.1_2, PK01657.1_7, PK06342.3_3, PK04375.1, PK16474.1, PK00376.1, PK17555.1_4,
PK04490.2, PK17819.1_2, PK06536.1_2, PK15770.1_3, PK07938.5_3, PK23186.1, PK14766.1_3, PK21010.1, PK25313.1, PK20176.1, PK21012.2, PK28004.1_2, PK08225.1_3, PK06852.1, PK22692.1_2, PK09326.1_6, PK05080.2_3, PK09332.1, PK00280.1_3, PK11454.1_3, PK10344.1, PK28438.1_2, PK10695.1, PK15469.1, PK13004.1,
PK25064.1, PK01895.1, PK05586.1, PK02987.4_270, PK14142.1, PK00547.1, PK00138.1, PK13503.1_5, PK11332.1, PK04111.1_2, PK10229.1_2, PK04313.1, PK22369.1_2, PK12300.1_2, PK05272.1_4, PK02256.1, PK06841.1, PK17142.1, PK13037.1, PK07773.1_2, PK05386.1, PK25601.1, PK09033.1, PK17476.1, PK12694.1_2,
PK21420.1, PK16299.1_271, PK06865.2, PK05880.1_2, PK15030.1, PK29701.1, PK01700.1_3, PK14142.1_2, PK04506.1, PK20135.1, PK24804.1, PK15805.1_5, PK10615.1, PK05247.1_10, PK09514.1_3, PK13303.1, PK01839.1_2, PK11639.1_2, PK11323.2

Regulon: PK27964.1 targets
